Carbohydrate-active enzymes of one genome, by CAZy family (locus or protein name [GenBank protein]).
Glycoside Hydrolases (GH) in 18 proteins; GlycosylTransferases (GT) in 31 proteins; Carbohydrate Esterases (CE) in 2 proteins; Carbohydrate-Binding Modules (CBM) in 5 proteins

GH2 (1): QBK97_03045 [WGE12811.1]
GH3 (1): QBK97_07200 (NagZ) [WGE11547.1]
GH23 (3): QBK97_05125 [WGE13190.1]; QBK97_00755 (MltC) [WGE12437.1]; QBK97_08125 (MltF) [WGE11710.1]
GH29 (1): QBK97_11005 [WGE12221.1]
GH32 (1): QBK97_08525 [WGE11782.1]
GH33 (1): QBK97_00495 [WGE12386.1]
GH35 (1): QBK97_04340 [WGE13047.1]
GH77 (1): QBK97_04555 (MalQ) [WGE13087.1]
GH102 (1): QBK97_05940 (MltA) [WGE11324.1]
GH103 (1): QBK97_05995 [WGE13337.1]
GH108 (1): QBK97_08245 [WGE11731.1]
GH165 (1): QBK97_01010 (fragment) [WGE12477.1]
GHnc (2): QBK97_06810 [WGE11478.1]; QBK97_09550 (MltG) [WGE11958.1]
GT2 (6): QBK97_07335 [WGE11569.1]; QBK97_02850 [WGE12775.1]; QBK97_02855 [WGE12776.1]; QBK97_09130 [WGE11884.1]; QBK97_03595 [WGE13319.1]; QBK97_07165 [WGE11540.1]
GT5 (1): QBK97_04795 (GlgA) [WGE13133.1]
GT8 (1): QBK97_07170 [WGE11541.1]
GT9 (3): QBK97_09075 (WaaF) [WGE11873.1]; QBK97_01715 [WGE12593.1]; QBK97_07375 [WGE11577.1]
GT19 (1): QBK97_07430 (LpxB) [WGE11588.1]
GT25 (3): QBK97_07175 [WGE11542.1]; QBK97_07180 [WGE11543.1]; QBK97_02840 [WGE12773.1]
GT26 (1): QBK97_09260 (WecG) [WGE11908.1]
GT28 (1): QBK97_03980 (MurG) [WGE12979.1]
GT30 (1): QBK97_10530 (WaaA) [WGE12138.1]
GT32 (1): QBK97_09425 [WGE11938.1]
GT35 (2): QBK97_03875 (GlgP) [WGE12960.1]; QBK97_06025 [WGE11337.1]
GT51 (3): QBK97_03235 [WGE12844.1]; QBK97_09275 (MrcB) [WGE11911.1]; QBK97_04605 (MtgA) [WGE13096.1]
GT52 (2): QBK97_02835 [WGE12772.1]; QBK97_03570 [WGE12909.1]
GT56 (1): QBK97_09270 [WGE11910.1]
GT119 (2): QBK97_01890 (RodA) [WGE12623.1]; QBK97_03975 (FtsW) [WGE12978.1]
GT120 (1): QBK97_09265 (WzyE) [WGE11909.1]
GT129 (1): QBK97_02845 [WGE12774.1]
CE9 (1): QBK97_09860 (NagA) [WGE12010.1]
CE11 (1): QBK97_04010 (LpxC) [WGE12985.1]
CBM48+GH13 (2): QBK97_04785 (GlgX) [WGE13131.1]; QBK97_04780 (GlgB) [WGE13130.1]
CBM50 (3): QBK97_09510 [WGE11954.1]; QBK97_02810 [WGE12768.1]; QBK97_09505 (NlpD) [WGE11953.1]

Together, these records describe Glaesserella parasuis d76.